One subsystem of Gut microbiome atlas model msp_1818, a genome-scale metabolic model of unclassified Saccharopolyspora (metagenomic species pangenome msp_1818): 3 reactions.
The model file names no subsystems; reactions are grouped by the subsystem or pathway that their identifiers have in BiGG, VMH, KEGG or MetaCyc, so a group may be only a fragment of its pathway.

reaction | equation | compartment | EC | gene rule | PMID
rxn04442 | Kanosamine 6-phosphate <-> Aminofructose 6-phosphate | cytosol | 5.3.1.- | - | -
sedoheptulose-7-phosphate:D-glyceraldehyde-3-phosphate | ribose-5-phosphate + Aminofructose 6-phosphate -> Sedoheptulose7-phosphate + Iminoerythrose 4-phosphate | cytosol | 2.2.1.1 | - | -
rxn04447 | NADH + H+ + UDP-3-ketoglucose -> NAD + UDP-glucose | cytosol | - | - | -

Subsystem: Biosynthesis of ansamycins